# Thiamine metabolism - Psychroflexus torquis
KEGG pathway ptq00730
Organism: Psychroflexus torquis (Prokaryotes > Bacteria > Bacteroidota > Psychroflexus)
Projected from a reference pathway through KEGG orthologs, so not all of it need apply to this organism.
Class: Metabolism > Metabolism of cofactors and vitamins

Thiamine salvage pathway, HMP/HET => TMP (module M00899, complete in this genome):
(1) 5-(2-Hydroxyethyl)-4-methylthiazole => 4-Methyl-5-(2-phosphooxyethyl)thiazole. ATP + 5-(2-Hydroxyethyl)-4-methylthiazole <=> ADP + 4-Methyl-5-(2-phosphooxyethyl)thiazole (R04448, EC 2.7.1.50). Catalysed by hydroxyethylthiazole kinase: P700755_003169.
(2) New starting compound: 4-Amino-5-hydroxymethyl-2-methylpyrimidine => 4-Amino-2-methyl-5-(phosphooxymethyl)pyrimidine. ATP + 4-Amino-5-hydroxymethyl-2-methylpyrimidine <=> ADP + 4-Amino-2-methyl-5-(phosphooxymethyl)pyrimidine (R03471, EC 2.7.1.49). Catalysed by hydroxymethylpyrimidine/phosphomethylpyrimidine kinase: P700755_003171.
(3) 4-Amino-2-methyl-5-(phosphooxymethyl)pyrimidine => 4-Amino-5-hydroxymethyl-2-methylpyrimidine diphosphate. ATP + 4-Amino-2-methyl-5-(phosphooxymethyl)pyrimidine <=> ADP + 4-Amino-5-hydroxymethyl-2-methylpyrimidine diphosphate (R04509, EC 2.7.4.7). Catalysed by hydroxymethylpyrimidine/phosphomethylpyrimidine kinase: P700755_003171.
(4) 4-Amino-5-hydroxymethyl-2-methylpyrimidine diphosphate + 4-Methyl-5-(2-phosphooxyethyl)thiazole => Thiamin monophosphate. 4-Amino-5-hydroxymethyl-2-methylpyrimidine diphosphate + 4-Methyl-5-(2-phosphooxyethyl)thiazole <=> Diphosphate + Thiamin monophosphate (R03223, EC 2.5.1.3). Catalysed by thiamine-phosphate pyrophosphorylase: P700755_003167, P700755_003773.

Thiamine biosynthesis, prokaryotes, AIR (+ DXP/glycine) => TMP/TPP (module M00895, partly present):
(1) Sulfur-carrier protein => Adenylyl-[sulfur-carrier protein]. Reaction R07459. No gene is listed for this step.
(2) Adenylyl-[sulfur-carrier protein] => Thiocarboxy-[sulfur-carrier protein]. Reaction R07461. No gene is listed for this step.
(3) New starting compound: Glycine => Iminoglycine. Glycine + Oxygen <=> Iminoglycine + Hydrogen peroxide (R07463, EC 1.4.3.19). Catalysed by glycine oxidase: P700755_000969.
(4) 1-Deoxy-D-xylulose 5-phosphate + Iminoglycine + Thiocarboxy-[sulfur-carrier protein] => 2-[(2R,5Z)-2-Carboxy-4-methylthiazol-5(2H)-ylidene]ethyl phosphate. Reaction R10247. No gene is listed for this step.
(5) 2-[(2R,5Z)-2-Carboxy-4-methylthiazol-5(2H)-ylidene]ethyl phosphate => 2-(2-Carboxy-4-methylthiazol-5-yl)ethyl phosphate. Reaction R09977. No gene is listed for this step.
(6) New starting compound: Aminoimidazole ribotide => 4-Amino-2-methyl-5-(phosphooxymethyl)pyrimidine. Aminoimidazole ribotide + S-Adenosyl-L-methionine <=> 4-Amino-2-methyl-5-(phosphooxymethyl)pyrimidine + 5'-Deoxyadenosine + L-Methionine + Formate + CO (R03472, EC 4.1.99.17). Catalysed by phosphomethylpyrimidine synthase: P700755_004003.
(7) 4-Amino-2-methyl-5-(phosphooxymethyl)pyrimidine => 4-Amino-5-hydroxymethyl-2-methylpyrimidine diphosphate. Reaction R04509 (P700755_003171), as in step 3 of module M00899.
(8) 4-Amino-5-hydroxymethyl-2-methylpyrimidine diphosphate + 2-(2-Carboxy-4-methylthiazol-5-yl)ethyl phosphate => Thiamin monophosphate. 4-Amino-5-hydroxymethyl-2-methylpyrimidine diphosphate + 2-(2-Carboxy-4-methylthiazol-5-yl)ethyl phosphate <=> Thiamin monophosphate + Diphosphate + CO2 (R10712, EC 2.5.1.3). Catalysed by thiamine-phosphate pyrophosphorylase: P700755_003167, P700755_003773.
(9) Thiamin monophosphate => Thiamin diphosphate. ATP + Thiamin monophosphate <=> ADP + Thiamin diphosphate (R00617, EC 2.7.4.16). Catalysed by thiamine-monophosphate kinase: P700755_001098.

Further reactions:
- Thiamin monophosphate => Thiamine. Thiamin monophosphate + H2O <=> Thiamine + Orthophosphate (R02135, EC 3.1.3.100). Catalysed by ribosome biogenesis GTPase / thiamine phosphate phosphatase: P700755_000430.
- Thiamin diphosphate => Thiamin monophosphate. Thiamin diphosphate + H2O <=> Thiamin monophosphate + Orthophosphate (R00615, EC 3.6.1.-). Catalysed by ribosome biogenesis GTPase / thiamine phosphate phosphatase: P700755_000430.
- Thiamin diphosphate => Thiamin triphosphate. Thiamin diphosphate + ADP <=> Thiamin triphosphate + AMP (R11319, EC 2.7.4.3). Catalysed by adenylate kinase: P700755_000347.
- Thiamine => 4-Amino-5-hydroxymethyl-2-methylpyrimidine + 5-(2-Hydroxyethyl)-4-methylthiazole. Thiamine + H2O <=> 4-Amino-5-hydroxymethyl-2-methylpyrimidine + 5-(2-Hydroxyethyl)-4-methylthiazole + H+ (R02133, EC 3.5.99.2). Catalysed by thiaminase (transcriptional activator TenA): P700755_003170.
- 4-Amino-5-aminomethyl-2-methylpyrimidine => 4-Amino-5-hydroxymethyl-2-methylpyrimidine. 4-Amino-5-aminomethyl-2-methylpyrimidine + H2O <=> 4-Amino-5-hydroxymethyl-2-methylpyrimidine + Ammonia (R09993, EC 3.5.99.2). Catalysed by thiaminase (transcriptional activator TenA): P700755_003170.
- D-Glyceraldehyde 3-phosphate + Pyruvate => 1-Deoxy-D-xylulose 5-phosphate. Pyruvate + D-Glyceraldehyde 3-phosphate <=> 1-Deoxy-D-xylulose 5-phosphate + CO2 (R05636, EC 2.2.1.7). Catalysed by 1-deoxy-D-xylulose-5-phosphate synthase: P700755_002009.
- [Enzyme]-cysteine + L-Cysteine => [Enzyme]-S-sulfanylcysteine. [Enzyme]-cysteine + L-Cysteine <=> [Enzyme]-S-sulfanylcysteine + L-Alanine (R07460, EC 2.8.1.7). Catalysed by cysteine desulfurase: P700755_003256.

Modules complete in this genome:
- Thiamine salvage pathway, HMP/HET => TMP (M00899)
